# Tyrosine metabolism - Tuber melanosporum
KEGG pathway tml00350
Organism: Tuber melanosporum (Eukaryotes > Fungi > Ascomycetes > Pezizomycetes)
Projected from a reference pathway through KEGG orthologs, so not all of it need apply to this organism.
Class: Metabolism > Amino acid metabolism

Tyrosine degradation, tyrosine => homogentisate (module M00044, partly present):
1) L-Tyrosine => 3-(4-Hydroxyphenyl)pyruvate. L-Tyrosine + 2-Oxoglutarate <=> 3-(4-Hydroxyphenyl)pyruvate + L-Glutamate (R00734, EC 2.6.1.1, 2.6.1.5, 2.6.1.57, 2.6.1.9). Catalysed by histidinol-phosphate aminotransferase: GSTUM_00008285001; aromatic amino acid aminotransferase I / 2-aminoadipate transaminase: GSTUM_00008805001; aspartate aminotransferase, cytoplasmic: GSTUM_00006350001; aspartate aminotransferase, mitochondrial: GSTUM_00003243001. Alternatively: L-Tyrosine + H2O + Oxygen <=> 3-(4-Hydroxyphenyl)pyruvate + Ammonia + Hydrogen peroxide (R00729, EC 1.4.3.2). Catalysed by L-amino-acid oxidase: GSTUM_00007776001.
2) 3-(4-Hydroxyphenyl)pyruvate => Homogentisate. 3-(4-Hydroxyphenyl)pyruvate + Oxygen <=> Homogentisate + CO2 (R02521, EC 1.13.11.27). Catalysed by 4-hydroxyphenylpyruvate dioxygenase: GSTUM_00000546001.
3) Homogentisate => 4-Maleylacetoacetate. Homogentisate + Oxygen <=> 4-Maleylacetoacetate (R02519, EC 1.13.11.5). Catalysed by homogentisate 1,2-dioxygenase: GSTUM_00006919001.
4) 4-Maleylacetoacetate => 4-Fumarylacetoacetate. Reaction R03181. No gene is listed for this step.
5) 4-Fumarylacetoacetate => Acetoacetate + Fumarate. Acetoacetate + Fumarate <=> 4-Fumarylacetoacetate + H2O (R01364, EC 3.7.1.2). Catalysed by fumarylacetoacetase: GSTUM_00006865001, GSTUM_00011282001.

Catecholamine biosynthesis, tyrosine => dopamine => noradrenaline => adrenaline (module M00042, partly present):
1) L-Tyrosine => 3,4-Dihydroxy-L-phenylalanine. L-Tyrosine + Oxygen <=> 3,4-Dihydroxy-L-phenylalanine + H2O (R00731, EC 1.14.18.1). Catalysed by tyrosinase: GSTUM_00004221001, GSTUM_00008562001.
2) 3,4-Dihydroxy-L-phenylalanine => Dopamine. 3,4-Dihydroxy-L-phenylalanine <=> Dopamine + CO2 (R02080, EC 4.1.1.28). Catalysed by aromatic-L-amino-acid/L-tryptophan decarboxylase: GSTUM_00010987001.
3) Dopamine => L-Noradrenaline. Reaction R02535. No gene is listed for this step.
4) L-Noradrenaline => L-Adrenaline. Reaction R02533. No gene is listed for this step.

Further reactions:
5,6-Dihydroxyindole => Indole-5,6-quinone. 2 5,6-Dihydroxyindole + Oxygen <=> 2 Indole-5,6-quinone + 2 H2O (R04884, EC 1.14.18.1). Catalysed by tyrosinase: GSTUM_00004221001, GSTUM_00008562001.
L-Tyrosine => Tyramine. L-Tyrosine <=> Tyramine + CO2 (R00736, EC 4.1.1.28). Catalysed by aromatic-L-amino-acid/L-tryptophan decarboxylase: GSTUM_00010987001.
Tyramine => 4-Hydroxyphenylacetaldehyde. Tyramine + H2O + Oxygen <=> 4-Hydroxyphenylacetaldehyde + Ammonia + Hydrogen peroxide (R02382, EC 1.4.3.21). Catalysed by primary-amine oxidase: GSTUM_00008554001, GSTUM_00009484001.
3-Fumarylpyruvate => Pyruvate + Fumarate. 3-Fumarylpyruvate + H2O <=> Fumarate + Pyruvate (R01085, EC 3.7.1.5). Catalysed by acylpyruvate hydrolase: GSTUM_00008764001.
L-Tyrosine => Dopaquinone. 3,4-Dihydroxy-L-phenylalanine + L-Tyrosine + Oxygen <=> Dopaquinone + 3,4-Dihydroxy-L-phenylalanine + H2O (R02078, EC 1.14.18.1). Catalysed by tyrosinase: GSTUM_00004221001, GSTUM_00008562001.
Succinate semialdehyde => Succinate. Succinate semialdehyde + NAD+ + H2O <=> Succinate + NADH + H+ (R00713, EC 1.2.1.16). Catalysed by succinate-semialdehyde dehydrogenase / glutarate-semialdehyde dehydrogenase: GSTUM_00000440001.
Succinate semialdehyde => Succinate. Succinate semialdehyde + NADP+ + H2O <=> Succinate + NADPH + H+ (R00714, EC 1.2.1.16, 1.2.1.79). Catalysed by succinate-semialdehyde dehydrogenase / glutarate-semialdehyde dehydrogenase: GSTUM_00000440001.
Dopamine => 3,4-Dihydroxyphenylacetaldehyde. Dopamine + H2O + Oxygen <=> 3,4-Dihydroxyphenylacetaldehyde + Ammonia + Hydrogen peroxide (R04300, EC 1.4.3.21). Catalysed by primary-amine oxidase: GSTUM_00008554001, GSTUM_00009484001.
3,4-Dihydroxyphenylethyleneglycol <=> 3,4-Dihydroxymandelaldehyde. 3,4-Dihydroxyphenylethyleneglycol + NAD+ <=> 3,4-Dihydroxymandelaldehyde + NADH + H+ (R04880, EC 1.1.1.1). Catalysed by S-(hydroxymethyl)glutathione dehydrogenase / alcohol dehydrogenase: GSTUM_00005441001; alcohol dehydrogenase, propanol-preferring: GSTUM_00006862001.
